Carbohydrates and related molecules in Desulfatitalea tepidiphila S28bF
Subsystem of EMBL GEMs Desulfatitalea tepidiphila S28bF, a genome-scale metabolic model of Desulfatitalea tepidiphila S28bF. It holds 6 reactions and 2 genes.
The model file names no subsystems; reactions are grouped by the subsystem or pathway that their identifiers have in BiGG, VMH, KEGG or MetaCyc, so a group may be only a fragment of its pathway.

- H2O + Nicotinamide adenine dinucleotide + Propanal → 2 H+ + Nicotinamide adenine dinucleotide - reduced + Propionate (n-C3:0) in the cytosol. Aldehyde dehydrogenase  propanal  NAD, encoded by WP_054034223.1.
- H2O + Nicotinamide adenine dinucleotide + Aminoacetaldehyde → Glycine + H+ + Nicotinamide adenine dinucleotide - reduced in the cytosol. Aldehyde dehydrogenase  aminoacetaldehyde  NAD, encoded by WP_054034223.1.
- H2O + Nicotinamide adenine dinucleotide + Hexanal → 2 H+ + Hexanoate (n-C6:0) + Nicotinamide adenine dinucleotide - reduced in the cytosol. Aldehyde dehydrogenase  hexanal  NAD (EC 1.2.1.3, 1.2.1.36, 1.2.1.48), encoded by WP_054034223.1.
- 2 Glyoxylate + H+ → CO2 + 2 Hydroxy 3 oxopropanoate in the cytosol. Glyoxalate carboligase (EC 4.1.1.47), no gene assigned.
- (R)-Glycerate + Nicotinamide adenine dinucleotide ⇌ H+ + Nicotinamide adenine dinucleotide - reduced + 2 Hydroxy 3 oxopropanoate in the cytosol. 2 hydroxy 3 oxopropionate reductase  NAD (EC 1.1.1, 1.1.1.60), encoded by WP_054030787.1.
- 2-Methylcitrate ⇌ Methylisocitrate in the cytosol. Methyl cis aconitase, no gene assigned.

Genes: WP_054034223.1, WP_054030787.1